A KEGG organism pathway
Organism: Varroa jacobsoni (Eukaryotes > Animals > other Arthropods > Chelicerates)
Projected from a reference pathway through KEGG orthologs, so not all of it need apply to this organism.

[Genes]
  mtSSB (111259586): single-stranded DNA-binding protein, mitochondrial-like isoform X1 [K03111]
  Pms2 (111260709): mismatch repair endonuclease PMS2-like [K10858]
  Mlh1 (111264396): DNA mismatch repair protein MLH1-like isoform X1 [K08734]
  Msh6 (111259884): DNA mismatch repair protein Msh6-like isoform X1 [K08737]
  spel1 (111265491): DNA mismatch repair protein Msh2-like isoform X1 [K08735]
  111263425: uncharacterized protein LOC111263425 isoform X1 [K08739]
  111265416: replication factor C subunit 1-like [K10754]
  RfC4 (111262039): replication factor C subunit 2-like [K10755]
  111271150: replication factor C subunit 4-like isoform X1 [K10755]
  RfC3 (111268481): replication factor C subunit 5-like isoform X1 [K10756]
  RfC38 (111260816): replication factor C subunit 3-like isoform X1 [K10756]
  PCNA (111269688): proliferating cell nuclear antigen-like [K04802]
  tos (111270908): exonuclease 1-like [K10746; EC 3.1.-.-]
  RPA1 (111263210): replication protein A 70 kDa DNA-binding subunit-like [K07466]
  RPA2 (111272059): replication protein A 32 kDa subunit-A-like isoform X1 [K10739]
  111263989: uncharacterized protein LOC111263989 isoform X1 [K10740]
  PolD1 (111270861): DNA polymerase delta catalytic subunit-like [K02327; EC 2.7.7.7]
  PolD2 (111261587): DNA polymerase delta subunit 2-like [K02328]
  DNAlig1 (111268406): DNA ligase 1-like [K10747; EC 6.5.1.1, 6.5.1.6, 6.5.1.7]

The pathway described above: Mismatch repair - Varroa jacobsoni
KEGG pathway vja03430
Class: Genetic Information Processing > Replication and repair
